Ligand: EBI3
Organism: Bos taurus

Receptors in cell-cell communication lists:
1. IL27RA: listed by ConnectomeDB2025; inferred from the human pair; PMID 12121660
2. IL6ST: listed by ConnectomeDB2025; inferred from the human pair; PMID 28280243